Oxidative phosphorylation in Pollutimonas harenae

Class: Energy metabolism. Proteins placed by automatic annotation (unreviewed entries).

Member: cytochrome-c oxidase (EC 7.1.1.9). Genes: ctaD (H0A62_03960, A0A853GRF9), ccoN (H0A62_09035, A0A853H3G1)
  4 Fe(II)-[cytochrome c] + O2 + 8 H(+)(in) = 4 Fe(III)-[cytochrome c] + 2 H2O + 4 H(+)(out) [RHEA:11436]
Other members. Genes: ccoP (H0A62_09050, A0A853GRP0), H0A62_14990 (A0A853GUQ0)
